Cell wall organisation > pectin > homogalacturonan > modification and degradation > pectin methylesterase
Sorghum bicolor, MapMan bin assignment (PLAZA 5.0)

Identifier: 21.3.1.2.1
Parent bin: Cell wall organisation > pectin > homogalacturonan > modification and degradation

Genes assigned to this bin (41):
LOC8057118, LOC8062269, LOC8068100, LOC8073428, LOC8068081, LOC8068463, LOC8054729, LOC8071177, LOC8054927, LOC8079626, LOC8077893, LOC8085987, LOC8082698, LOC8078174, LOC8060297, LOC8077517, LOC8059702, LOC8080438, LOC110433075, LOC8077875, Sobic.004G129400, LOC8055333, LOC8072414, LOC8077876, LOC8084011,
LOC8054748, LOC8078547, LOC8079171, LOC8061717, LOC8068372, LOC8073197, LOC8065449, LOC8063131, LOC8080323, LOC8075424, LOC8079625, LOC8082999, LOC110435618, Sobic.001G490800, LOC8067598, LOC8078091
